# Acarbose and validamycin biosynthesis - Thomasclavelia spiroformis
KEGG pathway tsf00525
Organism: Thomasclavelia spiroformis (Prokaryotes > Bacteria > other Bacillota > Thomasclavelia)
The steps and any description are KEGG's general ones. This genome's genes are matched to them by orthology.
Class: Metabolism > Biosynthesis of other secondary metabolites

Reactions:
D-Glucose 1-phosphate => dTDP-glucose. dTTP + D-Glucose 1-phosphate <=> Diphosphate + dTDP-glucose (R02328, EC 2.7.7.24). Catalysed by glucose-1-phosphate thymidylyltransferase: rfbA (NQ543_00165).
dTDP-glucose => dTDP-4-oxo-6-deoxy-D-glucose. dTDP-glucose <=> dTDP-4-oxo-6-deoxy-D-glucose + H2O (R06513, EC 4.2.1.46). Catalysed by dTDP-glucose 4,6-dehydratase: rfbB (NQ543_00175).
